# One carbon pool by folate - Thauera sp. GDN1
KEGG pathway thag00670
Organism: Thauera sp. GDN1 (Prokaryotes > Bacteria > Betaproteobacteria > Thauera)
The steps and any description are KEGG's general ones. This genome's genes are matched to them by orthology.
Only part of this genome's gene assignments is listed here.
Class: Metabolism > Metabolism of cofactors and vitamins

[C1-unit interconversion, prokaryotes (module M00140, partly present)]
(1) Tetrahydrofolate <=> 5,10-Methylenetetrahydrofolate. 5,10-Methylenetetrahydrofolate + Glycine + H2O <=> Tetrahydrofolate + L-Serine (R00945, EC 2.1.2.1). Catalysed by glycine hydroxymethyltransferase: glyA (CKCBHOJB_00437), glyA1 (CKCBHOJB_01150).
(2) 5,10-Methylenetetrahydrofolate <=> 5,10-Methenyltetrahydrofolate. 5,10-Methylenetetrahydrofolate + NADP+ <=> 5,10-Methenyltetrahydrofolate + NADPH (R01220, EC 1.5.1.5). Catalysed by methylenetetrahydrofolate dehydrogenase (NADP+) / methenyltetrahydrofolate cyclohydrolase: folD (CKCBHOJB_01207).
(3) 5,10-Methenyltetrahydrofolate <=> 10-Formyltetrahydrofolate. 5,10-Methenyltetrahydrofolate + H2O <=> 10-Formyltetrahydrofolate + H+ (R01655, EC 3.5.4.9). Catalysed by methylenetetrahydrofolate dehydrogenase (NADP+) / methenyltetrahydrofolate cyclohydrolase: folD.
(4) 10-Formyltetrahydrofolate <=> Tetrahydrofolate. Reaction R00943.

[Methionine degradation (module M00035, partly present)]
(1) L-Methionine => S-Adenosyl-L-methionine. Orthophosphate + Diphosphate + S-Adenosyl-L-methionine <=> ATP + L-Methionine + H2O (R00177, EC 2.5.1.6). Catalysed by S-adenosylmethionine synthetase: metK (CKCBHOJB_03449).
(2) S-Adenosyl-L-methionine => S-Adenosyl-L-homocysteine. S-Adenosyl-L-methionine + DNA cytosine <=> S-Adenosyl-L-homocysteine + 5-Methylcytosine in DNA (R04858, EC 2.1.1.37). Catalysed by DNA (cytosine-5)-methyltransferase 1: bspRIM (CKCBHOJB_01524).
(3) S-Adenosyl-L-homocysteine => L-Homocysteine. S-Adenosyl-L-homocysteine + H2O <=> Adenosine + L-Homocysteine (R00192, EC 3.13.2.1). Catalysed by adenosylhomocysteinase: ahcY (CKCBHOJB_03451).
(4) L-Serine + L-Homocysteine => L-Cystathionine. Reaction R01290.

[Further reactions]
  5-Methyltetrahydrofolate <=> Tetrahydrofolate. 5-Methyltetrahydrofolate + L-Homocysteine <=> Tetrahydrofolate + L-Methionine (R00946, EC 2.1.1.13). Catalysed by 5-methyltetrahydrofolate--homocysteine methyltransferase: metH (CKCBHOJB_03364).
  Tetrahydrofolate <=> 5,10-Methylenetetrahydrofolate. [Protein]-S8-aminomethyldihydrolipoyllysine + Tetrahydrofolate <=> Dihydrolipoylprotein + 5,10-Methylenetetrahydrofolate + Ammonia (R04125, EC 2.1.2.10). Catalysed by glycine cleavage system T protein (aminomethyltransferase): gcvT (CKCBHOJB_02704).
  5,10-Methylenetetrahydrofolate <=> Dihydrofolate. dUMP + 5,10-Methylenetetrahydrofolate <=> Dihydrofolate + dTMP (R02101, EC 2.1.1.45). Catalysed by thymidylate synthase: thyA (CKCBHOJB_01189).
  Dihydrofolate <=> Tetrahydrofolate. Tetrahydrofolate + NAD+ <=> Dihydrofolate + NADH + H+ (R00936, EC 1.5.1.3). Catalysed by dihydrofolate reductase: dhfrIII (CKCBHOJB_01188).
  Dihydrofolate <=> Tetrahydrofolate. Tetrahydrofolate + NADP+ <=> Dihydrofolate + NADPH + H+ (R00939, EC 1.5.1.3). Catalysed by dihydrofolate reductase: dhfrIII.
  5,10-Methylenetetrahydrofolate => 5-Methyltetrahydrofolate. 5-Methyltetrahydrofolate + NAD+ <=> 5,10-Methylenetetrahydrofolate + NADH + H+ (R07168, EC 1.5.1.54). Catalysed by methylenetetrahydrofolate reductase (NADH): metF_1 (CKCBHOJB_00429), metF_2 (CKCBHOJB_03453).
  5,10-Methenyltetrahydrofolate => Folinic acid. Folinic acid <=> 5,10-Methenyltetrahydrofolate + H2O (R02300, EC 2.1.2.10). Catalysed by glycine cleavage system T protein (aminomethyltransferase): gcvT.
  5,10-Methenyltetrahydrofolate => Tetrahydrofolate. 5'-Phosphoribosylglycinamide + 5,10-Methenyltetrahydrofolate + H2O <=> 5'-Phosphoribosyl-N-formylglycinamide + Tetrahydrofolate (R04326, EC 2.1.2.2). Catalysed by phosphoribosylglycinamide formyltransferase 1: purN (CKCBHOJB_01496).
  10-Formyltetrahydrofolate => Tetrahydrofolate. 10-Formyltetrahydrofolate + H2O <=> Formate + Tetrahydrofolate (R00944, EC 3.5.1.10). Catalysed by formyltetrahydrofolate deformylase: purU_1 (CKCBHOJB_00423), purU_2 (CKCBHOJB_00448).
  10-Formyltetrahydrofolate <=> Tetrahydrofolate. 10-Formyltetrahydrofolate + 5'-Phosphoribosylglycinamide <=> Tetrahydrofolate + 5'-Phosphoribosyl-N-formylglycinamide (R04325, EC 2.1.2.2). Catalysed by phosphoribosylglycinamide formyltransferase 1: purN.
  10-Formyltetrahydrofolate <=> Tetrahydrofolate. 10-Formyltetrahydrofolate + 1-(5'-Phosphoribosyl)-5-amino-4-imidazolecarboxamide <=> Tetrahydrofolate + 1-(5'-Phosphoribosyl)-5-formamido-4-imidazolecarboxamide (R04560, EC 2.1.2.3). Catalysed by phosphoribosylaminoimidazolecarboxamide formyltransferase / IMP cyclohydrolase: purH (CKCBHOJB_01062).
  Folate => Tetrahydrofolate. Tetrahydrofolate + 2 NAD+ <=> Folate + 2 NADH + 2 H+ (R00937, EC 1.5.1.3). Catalysed by dihydrofolate reductase: dhfrIII.
  Folate => Tetrahydrofolate. Tetrahydrofolate + 2 NADP+ <=> Folate + 2 NADPH + 2 H+ (R00940, EC 1.5.1.3). Catalysed by dihydrofolate reductase: dhfrIII.
  Folate <=> Dihydrofolate. Dihydrofolate + NAD+ <=> Folate + NADH + H+ (R02235, EC 1.5.1.3). Catalysed by dihydrofolate reductase: dhfrIII.
  Folate <=> Dihydrofolate. Dihydrofolate + NADP+ <=> Folate + NADPH + H+ (R02236, EC 1.5.1.3). Catalysed by dihydrofolate reductase: dhfrIII.

[Other genes on the map]
  gcvP (CKCBHOJB_02706): Glycine dehydrogenase (decarboxylating) [K00281; EC 1.4.4.2]
  lpdA_1 (CKCBHOJB_01200): Dihydrolipoyl dehydrogenase [K00382; EC 1.8.1.4]
  lpd (CKCBHOJB_01759): Dihydrolipoyl dehydrogenase [K00382; EC 1.8.1.4]
  lpdA_2 (CKCBHOJB_02063): Dihydrolipoyl dehydrogenase [K00382; EC 1.8.1.4]
  gcvH (CKCBHOJB_02705): glycine cleavage system H protein [K02437]

[Modules complete in this genome]
  Tetrahydrofolate biosynthesis, GTP => THF (M00126)
  Glycine cleavage system (M00621)
